L-arabinose degradation via L-ribulose in Bifidobacterium simiarum

Class: Carbohydrate degradation. Proteins placed by automatic annotation (unreviewed entries).

Sub-pathway: D-xylulose 5-phosphate from L-arabinose (bacterial route)
Step 1 of 3: L-arabinose isomerase (EC 5.3.1.4). Genes: araA (CSQ87_07945, A0A2M9HDI4)
  beta-L-arabinopyranose = L-ribulose [RHEA:14821]
